Histidine metabolism - Rhizobium esperanzae
KEGG pathway rez00340
Organism: Rhizobium esperanzae (Prokaryotes > Bacteria > Alphaproteobacteria > Rhizobium)
The steps and any description are KEGG's general ones. This genome's genes are matched to them by orthology.
Class: Metabolism > Amino acid metabolism

Histidine biosynthesis, PRPP => histidine (module M00026, complete in this genome)
Step 1: 5-Phospho-alpha-D-ribose 1-diphosphate <=> 1-(5-Phospho-D-ribosyl)-ATP. 1-(5-Phospho-D-ribosyl)-ATP + Diphosphate <=> ATP + 5-Phospho-alpha-D-ribose 1-diphosphate (R01071, EC 2.4.2.17). Catalysed by ATP phosphoribosyltransferase: hisG (AMJ99_CH00843); ATP phosphoribosyltransferase regulatory subunit: hisZ (AMJ99_CH00842).
Step 2: 1-(5-Phospho-D-ribosyl)-ATP => Phosphoribosyl-AMP. 1-(5-Phospho-D-ribosyl)-ATP + H2O <=> Phosphoribosyl-AMP + Diphosphate (R04035, EC 3.6.1.31). Catalysed by phosphoribosyl-ATP pyrophosphohydrolase: hisE (AMJ99_CH00041).
Step 3: Phosphoribosyl-AMP => 5-(5-Phospho-D-ribosylaminoformimino)-1-(5-phosphoribosyl)-imidazole-4-carboxamide. Phosphoribosyl-AMP + H2O <=> 5-(5-Phospho-D-ribosylaminoformimino)-1-(5-phosphoribosyl)-imidazole-4-carboxamide (R04037, EC 3.5.4.19). Catalysed by phosphoribosyl-AMP cyclohydrolase: hisI (AMJ99_CH02332).
Step 4: 5-(5-Phospho-D-ribosylaminoformimino)-1-(5-phosphoribosyl)-imidazole-4-carboxamide <=> N-(5'-Phospho-D-1'-ribulosylformimino)-5-amino-1-(5''-phospho-D-ribosyl)-4-imidazolecarboxamide (R04640, EC 5.3.1.16). Catalysed by phosphoribosylformimino-5-aminoimidazole carboxamide ribotide isomerase: hisA (AMJ99_CH00043).
Step 5: N-(5'-Phospho-D-1'-ribulosylformimino)-5-amino-1-(5''-phospho-D-ribosyl)-4-imidazolecarboxamide => D-erythro-1-(Imidazol-4-yl)glycerol 3-phosphate. N-(5'-Phospho-D-1'-ribulosylformimino)-5-amino-1-(5''-phospho-D-ribosyl)-4-imidazolecarboxamide + L-Glutamine <=> D-erythro-1-(Imidazol-4-yl)glycerol 3-phosphate + 1-(5'-Phosphoribosyl)-5-amino-4-imidazolecarboxamide + L-Glutamate (R04558, EC 4.3.2.10). Catalysed by imidazole glycerol-phosphate synthase subunit HisF: hisF (AMJ99_CH00042); imidazole glycerol-phosphate synthase subunit HisH: hisH (AMJ99_CH00046).
Step 6: D-erythro-1-(Imidazol-4-yl)glycerol 3-phosphate => 3-(Imidazol-4-yl)-2-oxopropyl phosphate. D-erythro-1-(Imidazol-4-yl)glycerol 3-phosphate <=> 3-(Imidazol-4-yl)-2-oxopropyl phosphate + H2O (R03457, EC 4.2.1.19). Catalysed by imidazoleglycerol-phosphate dehydratase: hisB (AMJ99_CH00048).
Step 7: 3-(Imidazol-4-yl)-2-oxopropyl phosphate <=> L-Histidinol phosphate. L-Histidinol phosphate + 2-Oxoglutarate <=> 3-(Imidazol-4-yl)-2-oxopropyl phosphate + L-Glutamate (R03243, EC 2.6.1.9). Catalysed by histidinol-phosphate aminotransferase: hisC-1 (AMJ99_CH04085), hisC-3 (AMJ99_PB00280), hisC-2 (AMJ99_CH04288), AMJ99_CH01449.
Step 8: L-Histidinol phosphate => L-Histidinol. L-Histidinol phosphate + H2O <=> L-Histidinol + Orthophosphate (R03013, EC 3.1.3.15). Catalysed by histidinol-phosphatase: AMJ99_CH03849.
Step 9: L-Histidinol => L-Histidinal. L-Histidinol + NAD+ <=> L-Histidinal + NADH + H+ (R03012, EC 1.1.1.23). Catalysed by histidinol dehydrogenase: hisD (AMJ99_CH00613).
Step 10: L-Histidinal => L-Histidine. L-Histidinal + H2O + NAD+ <=> L-Histidine + NADH + H+ (R01163, EC 1.1.1.23). Catalysed by histidinol dehydrogenase: hisD.

Histidine degradation, histidine => N-formiminoglutamate => glutamate (module M00045, complete in this genome)
Step 1: L-Histidine => Urocanate. L-Histidine <=> Urocanate + Ammonia (R01168, EC 4.3.1.3). Catalysed by histidine ammonia-lyase: hutH-1 (AMJ99_PC00086), hutH-2 (AMJ99_PC00095), AMJ99_CH00365.
Step 2: Urocanate => 4-Imidazolone-5-propanoate. 4-Imidazolone-5-propanoate <=> Urocanate + H2O (R02914, EC 4.2.1.49). Catalysed by urocanate hydratase: hutU-1 (AMJ99_CH00360), hutU-2 (AMJ99_PC00083).
Step 3: 4-Imidazolone-5-propanoate => N-Formimino-L-glutamate. 4-Imidazolone-5-propanoate + H2O <=> N-Formimino-L-glutamate (R02288, EC 3.5.2.7). Catalysed by imidazolonepropionase: hutI (AMJ99_PC00087).
Step 4: N-Formimino-L-glutamate => N-Formyl-L-glutamate. N-Formimino-L-glutamate + H2O <=> N-Formyl-L-glutamate + Ammonia (R02286, EC 3.5.3.13). Catalysed by formimidoylglutamate deiminase: hutF (AMJ99_PC00088).
Step 5: N-Formyl-L-glutamate => L-Glutamate. N-Formyl-L-glutamate + H2O <=> Formate + L-Glutamate (R00525, EC 3.5.1.68). Catalysed by N-formylglutamate deformylase: hutG (AMJ99_PC00084).

Further reactions
Imidazole-4-acetaldehyde => Imidazole-4-acetate. Imidazole-4-acetaldehyde + NAD+ + H2O <=> Imidazole-4-acetate + NADH + H+ (R04065, EC 1.2.1.3). Catalysed by aldehyde dehydrogenase (NAD+): AMJ99_PD00437, AMJ99_PD00461.
N-Methylhistamine => Methylimidazole acetaldehyde. N-Methylhistamine + H2O + Oxygen <=> Methylimidazole acetaldehyde + Ammonia + Hydrogen peroxide (R04674, EC 1.4.3.4). Catalysed by monoamine oxidase: AMJ99_PC00420.

Modules complete in this genome
Histidine biosynthesis, PRPP => histidine (M00026)
Histidine degradation, histidine => N-formiminoglutamate => glutamate (M00045)
